Organism: Eurypyga helias. Proteins placed by automatic annotation (unreviewed entries).

Other members. Genes: N326_04467 (A0A093LC77)

Pathway: tetrahydrobiopterin biosynthesis (cofactor biosynthesis) in Eurypyga helias.
